UMP biosynthesis via de novo pathway in Vibrio gigantis

Class: Pyrimidine metabolism. Proteins placed by automatic annotation (unreviewed entries).

Sub-pathway: (S)-dihydroorotate from bicarbonate
Step 1 of 3: carbamoyl-phosphate synthase (glutamine-hydrolyzing) (EC 6.3.5.5); glutaminase (EC 3.5.1.2). Genes: carA (F4W18_21580, A0A5M9N8N8)
  hydrogencarbonate + L-glutamine + 2 ATP + H2O = carbamoyl phosphate + L-glutamate + 2 ADP + phosphate + 2 H(+) [RHEA:18633]
  L-glutamine + H2O = L-glutamate + NH4(+) [RHEA:15889]
Step 1 of 3: carbamoyl-phosphate synthase (glutamine-hydrolyzing) (EC 6.3.5.5); carbamoyl-phosphate synthase (ammonia) (EC 6.3.4.16). Genes: carB (F4W18_21585, A0A5M9N4C1)
  hydrogencarbonate + L-glutamine + 2 ATP + H2O = carbamoyl phosphate + L-glutamate + 2 ADP + phosphate + 2 H(+) [RHEA:18633]
  hydrogencarbonate + NH4(+) + 2 ATP = carbamoyl phosphate + 2 ADP + phosphate + 2 H(+) [RHEA:18029]
Step 2 of 3: aspartate carbamoyltransferase (EC 2.1.3.2). Genes: pyrB (F4W18_24580, A0A5M9N7D3), pyrB (F4W18_17995, A0A5M9NBB7)
  carbamoyl phosphate + L-aspartate = N-carbamoyl-L-aspartate + phosphate + H(+) [RHEA:20013]
Step 3 of 3: dihydroorotase (EC 3.5.2.3). Genes: pyrC (F4W18_00630, A0A5M9P4V5)
  (S)-dihydroorotate + H2O = N-carbamoyl-L-aspartate + H(+) [RHEA:24296]

Sub-pathway: orotate from (S)-dihydroorotate (quinone route)
Step 1 of 1: dihydroorotate dehydrogenase (quinone) (EC 1.3.5.2). Genes: pyrD (F4W18_20720, A0A5M9NF90)
  (S)-dihydroorotate + a quinone = orotate + a quinol [RHEA:30187]

Sub-pathway: UMP from orotate
Step 1 of 2: orotate phosphoribosyltransferase (EC 2.4.2.10). Genes: pyrE (F4W18_16370, A0A5M9NKI6)
  orotidine 5'-phosphate + diphosphate = orotate + 5-phospho-alpha-D-ribose 1-diphosphate [RHEA:10380]
Step 2 of 2: orotidine-5'-phosphate decarboxylase (EC 4.1.1.23). Genes: pyrF (F4W18_17445, A0A5M9NHQ6)
  orotidine 5'-phosphate + H(+) = UMP + CO2 [RHEA:11596]
